Histidine metabolism in Thiocystis violascens DSM 198
Subsystem of EMBL GEMs Thiocystis violascens DSM 198, a genome-scale metabolic model of Thiocystis violascens DSM 198. It holds 10 reactions and 12 genes.
The model file names no subsystems; reactions are grouped by the subsystem or pathway that their identifiers have in BiGG, VMH, KEGG or MetaCyc, so a group may be only a fragment of its pathway.

reaction | equation | compartment | EC | gene rule | PMID
PRPPS: Phosphoribosylpyrophosphate synthetase | ATP + Alpha-D-Ribose 5-phosphate ⇌ AMP + H+ + 5-Phospho-alpha-D-ribose 1-diphosphate | cytosol | 2.7.6.1 | WP_014780378.1 | -
ATPPRT: ATP phosphoribosyltransferase | ATP + 5-Phospho-alpha-D-ribose 1-diphosphate → Diphosphate + 1-(5-Phosphoribosyl)-ATP | cytosol | 2.4.2.17 | WP_014777774.1 or WP_014779518.1 | -
PRATPP: Phosphoribosyl-ATP pyrophosphatase | H2O + 1-(5-Phosphoribosyl)-ATP → H+ + Diphosphate + 1-(5-Phosphoribosyl)-AMP | cytosol | 3.6.1.31 | WP_014778913.1 | -
PRAMPC: Phosphoribosyl-AMP cyclohydrolase | H2O + 1-(5-Phosphoribosyl)-AMP → 1-(5-Phosphoribosyl)-5-[(5-phosphoribosylamino)methylideneamino]imidazole-4-carboxamide | cytosol | 3.5.4.19 | WP_014778914.1 | -
PRMICI: 1-(5-phosphoribosyl)-5-[(5-phosphoribosylamino)methylideneamino)imidazole-4-carboxamide isomerase | 1-(5-Phosphoribosyl)-5-[(5-phosphoribosylamino)methylideneamino]imidazole-4-carboxamide ⇌ 5-[(5-phospho-1-deoxyribulos-1-ylamino)methylideneamino]-1-(5-phosphoribosyl)imidazole-4-carboxamide | cytosol | 5.3.1.16 | WP_014778915.1 | -
IG3PS: Imidazole-glycerol-3-phosphate synthase | L-Glutamine + 5-[(5-phospho-1-deoxyribulos-1-ylamino)methylideneamino]-1-(5-phosphoribosyl)imidazole-4-carboxamide → 5-Amino-1-(5-Phospho-D-ribosyl)imidazole-4-carboxamide + D-erythro-1-(Imidazol-4-yl)glycerol 3-phosphate + L-Glutamate + H+ | cytosol | 4.1.3.- | WP_014779467.1 | -
IGPDH: Imidazoleglycerol-phosphate dehydratase | D-erythro-1-(Imidazol-4-yl)glycerol 3-phosphate → H2O + 3-(Imidazol-4-yl)-2-oxopropyl phosphate | cytosol | 4.2.1.19 | WP_014778916.1 | -
HSTPT: Histidinol-phosphate transaminase | L-Glutamate + 3-(Imidazol-4-yl)-2-oxopropyl phosphate → 2-Oxoglutarate + L-Histidinol phosphate | cytosol | 2.6.1.9 | WP_014779515.1 | -
HISTP: Histidinol-phosphatase | H2O + L-Histidinol phosphate → L-Histidinol + Phosphate | cytosol | 3.1.3.15 | WP_014779005.1 or WP_014779179.1 | -
HISTD: Histidinol dehydrogenase | H2O + L-Histidinol + 2 NAD+ → 3 H+ + L-Histidine + 2 NADH | cytosol | 1.1.1.23 | WP_014779516.1 | -